A KEGG organism pathway
Organism: Formosa bonchosmolovskayae (Prokaryotes > Bacteria > Bacteroidota > Formosa)
Genes are placed on KEGG's reference pathway by orthology. The organism may not use every step.
Only part of this genome's gene assignments is listed here.

[Reactions]
- Enzyme N6-(dihydrolipoyl)lysine <=> Enzyme N6-(lipoyl)lysine. Enzyme N6-(dihydrolipoyl)lysine + NAD+ <=> Enzyme N6-(lipoyl)lysine + NADH + H+ (R07618, EC 1.8.1.4). Catalysed by dihydrolipoyl dehydrogenase: lpdA (ACKC83_00285), lpdA (ACKC83_13685).
- Phosphoenolpyruvate => Pyruvate. ATP + Pyruvate <=> ADP + Phosphoenolpyruvate (R00200, EC 2.7.1.40). Catalysed by pyruvate kinase: pyk (ACKC83_05580).
- Acetate <=> Acetyl adenylate. ATP + Acetate <=> Diphosphate + Acetyl adenylate (R00316, EC 6.2.1.1). Catalysed by acetyl-CoA synthetase: acs (ACKC83_11515).
- Acetyl adenylate <=> Acetyl-CoA. Acetyl adenylate + CoA <=> AMP + Acetyl-CoA (R00236, EC 6.2.1.1). Catalysed by acetyl-CoA synthetase: acs.
- Acetyl-CoA => Malonyl-CoA. ATP + Acetyl-CoA + HCO3- <=> ADP + Orthophosphate + Malonyl-CoA (R00742, EC 6.4.1.2). Catalysed by acetyl-CoA carboxylase, biotin carboxylase subunit: accC (ACKC83_04590); acetyl-CoA carboxylase carboxyl transferase subunit beta: accD (ACKC83_07990).
- Phosphoenolpyruvate => Pyruvate. Nucleoside triphosphate + Pyruvate <=> NDP + Phosphoenolpyruvate (R02320, EC 2.7.1.40). Catalysed by pyruvate kinase: pyk.
- (S)-Malate <=> Fumarate. (S)-Malate <=> Fumarate + H2O (R01082, EC 4.2.1.2). Catalysed by fumarate hydratase, class II: fumC (ACKC83_15105).
- Methylglyoxal => Pyruvate. Methylglyoxal + NAD+ + H2O <=> Pyruvate + NADH + H+ (R00203, EC 1.2.1.22). Catalysed by lactaldehyde dehydrogenase / glycolaldehyde dehydrogenase: aldA (ACKC83_07110).
- (S)-Lactaldehyde => (S)-Lactate. (S)-Lactaldehyde + NAD+ + H2O <=> (S)-Lactate + NADH + H+ (R01446, EC 1.2.1.22). Catalysed by lactaldehyde dehydrogenase / glycolaldehyde dehydrogenase: aldA.

The pathway described above: Pyruvate metabolism - Formosa bonchosmolovskayae
KEGG pathway fbh00620
Class: Metabolism > Carbohydrate metabolism
